Pathway: Riboflavin metabolism - Pseudomonas simiae PCL1751
KEGG pathway pfw00740
Organism: Pseudomonas simiae PCL1751 (Prokaryotes > Bacteria > other Gammaproteobacteria > Pseudomonas)
Genes are placed on KEGG's reference pathway by orthology. The organism may not use every step.
Class: Metabolism > Metabolism of cofactors and vitamins

[Riboflavin biosynthesis, plants and bacteria, GTP => riboflavin/FMN/FAD (module M00125, complete in this genome)]
Step 1: GTP => 2,5-Diamino-6-(5-phospho-D-ribosylamino)pyrimidin-4(3H)-one. GTP + 4 H2O <=> Formate + 2,5-Diamino-6-(5-phospho-D-ribosylamino)pyrimidin-4(3H)-one + 2 Orthophosphate (R00425, EC 3.5.4.25). Catalysed by GTP cyclohydrolase II: ribA (PF1751_v1c48900); 3,4-dihydroxy 2-butanone 4-phosphate synthase / GTP cyclohydrolase II: ribB (PF1751_v1c48950).
Step 2: 2,5-Diamino-6-(5-phospho-D-ribosylamino)pyrimidin-4(3H)-one => 5-Amino-6-(5'-phosphoribosylamino)uracil. 2,5-Diamino-6-(5-phospho-D-ribosylamino)pyrimidin-4(3H)-one + H2O <=> 5-Amino-6-(5'-phosphoribosylamino)uracil + Ammonia (R03459, EC 3.5.4.26). Catalysed by diaminohydroxyphosphoribosylaminopyrimidine deaminase / 5-amino-6-(5-phosphoribosylamino)uracil reductase: ribD (PF1751_v1c48970).
Step 3: 5-Amino-6-(5'-phosphoribosylamino)uracil => 5-Amino-6-(5'-phospho-D-ribitylamino)uracil. 5-Amino-6-(5'-phospho-D-ribitylamino)uracil + NADP+ <=> 5-Amino-6-(5'-phosphoribosylamino)uracil + NADPH + H+ (R03458, EC 1.1.1.193). Catalysed by diaminohydroxyphosphoribosylaminopyrimidine deaminase / 5-amino-6-(5-phosphoribosylamino)uracil reductase: ribD.
Step 4: 5-Amino-6-(5'-phospho-D-ribitylamino)uracil => 5-Amino-6-(1-D-ribitylamino)uracil. 5-Amino-6-(5'-phospho-D-ribitylamino)uracil + H2O <=> 5-Amino-6-(1-D-ribitylamino)uracil + Orthophosphate (R07280, EC 3.1.3.104). Catalysed by FMN hydrolase / 5-amino-6-(5-phospho-D-ribitylamino)uracil phosphatase: PF1751_v1c53560.
Step 5: New starting compound: D-Ribulose 5-phosphate => L-3,4-Dihydroxybutan-2-one 4-phosphate. D-Ribulose 5-phosphate <=> L-3,4-Dihydroxybutan-2-one 4-phosphate + Formate (R07281, EC 4.1.99.12). Catalysed by 3,4-dihydroxy 2-butanone 4-phosphate synthase / GTP cyclohydrolase II: ribB.
Step 6: 5-Amino-6-(1-D-ribitylamino)uracil + L-3,4-Dihydroxybutan-2-one 4-phosphate => 6,7-Dimethyl-8-(D-ribityl)lumazine. 5-Amino-6-(1-D-ribitylamino)uracil + L-3,4-Dihydroxybutan-2-one 4-phosphate <=> 6,7-Dimethyl-8-(D-ribityl)lumazine + 2 H2O + Orthophosphate (R04457, EC 2.5.1.78). Catalysed by 6,7-dimethyl-8-ribityllumazine synthase: ribH (PF1751_v1c42540), ribH (PF1751_v1c48940).
Step 7: 6,7-Dimethyl-8-(D-ribityl)lumazine => Riboflavin. 2 6,7-Dimethyl-8-(D-ribityl)lumazine <=> Riboflavin + 5-Amino-6-(1-D-ribitylamino)uracil (R00066, EC 2.5.1.9). Catalysed by riboflavin synthase: ribE (PF1751_v1c48960).
Step 8: Riboflavin => FMN. ATP + Riboflavin <=> ADP + FMN (R00549, EC 2.7.1.26). Catalysed by riboflavin kinase / FMN adenylyltransferase: ribF (PF1751_v1c07360).
Step 9: FMN => FAD. ATP + FMN <=> Diphosphate + FAD (R00161, EC 2.7.7.2). Catalysed by riboflavin kinase / FMN adenylyltransferase: ribF.

[Further reactions]
FMN => Riboflavin. FMN + H2O <=> Riboflavin + Orthophosphate (R00548, EC 3.1.3.102). Catalysed by FMN hydrolase / 5-amino-6-(5-phospho-D-ribitylamino)uracil phosphatase: PF1751_v1c53560.
FMN => Reduced FMN. Reduced FMN + NAD+ <=> FMN + NADH + H+ (R05705, EC 1.5.1.36). Catalysed by 4-hydroxyphenylacetate 3-hydroxylase, reductase component: PF1751_v1c34960.
Reduced FMN => Dimethylbenzimidazole. Reduced FMN + Oxygen <=> Dimethylbenzimidazole + D-Erythrose 4-phosphate + H2O (R09083, EC 1.13.11.79). Catalysed by 5,6-dimethylbenzimidazole synthase: bluB (PF1751_v1c39830).
Dimethylallyl phosphate + Reduced FMN => Prenylated FMNH2. Dimethylallyl phosphate + Reduced FMN <=> Prenylated FMNH2 + Orthophosphate (R11225, EC 2.5.1.129). Catalysed by flavin prenyltransferase: PF1751_v1c48540.
FMN => Reduced FMN. Reduced FMN + NADP+ <=> FMN + NADPH + H+ (R05706, EC 1.5.1.38). Catalysed by FMN reductase: msuE (PF1751_v1c18690), ssuE (PF1751_v1c52720).
Riboflavin => Reduced riboflavin. Reduced riboflavin + NAD+ <=> Riboflavin + NADH + H+ (R09750, EC 1.5.1.36). Catalysed by 4-hydroxyphenylacetate 3-hydroxylase, reductase component: PF1751_v1c34960.
FAD => FADH2. FADH2 + NAD+ <=> FAD + NADH + H+ (R09748, EC 1.5.1.36). Catalysed by 4-hydroxyphenylacetate 3-hydroxylase, reductase component: PF1751_v1c34960.
Dimethylallyl diphosphate => Dimethylallyl phosphate. Dimethylallyl diphosphate + H2O <=> Dimethylallyl phosphate + Orthophosphate (R12896, EC 3.6.1.-). Catalysed by ADP-ribose diphosphatase: nudF (PF1751_v1c04640).

[Modules complete in this genome]
Riboflavin biosynthesis, plants and bacteria, GTP => riboflavin/FMN/FAD (M00125)
